MapMan bin: Protein homeostasis > protein quality control > smallHsp holdase chaperone activities > class-M-II protein
Species: Beta vulgaris
Database: MapMan bin assignment (PLAZA 5.0)
Identifier: 19.1.8.9
Parent bin: Protein homeostasis > protein quality control > smallHsp holdase chaperone activities

Genes assigned to this bin (1):
- EL10Ac9g21910
